A KEGG organism pathway
Organism: Parazoarcus communis (Prokaryotes > Bacteria > Betaproteobacteria > Parazoarcus)
Derived from the reference map by orthology, which does not show that the pathway is active here.

[Reaction sequence 1]
1) UDP-glucose => UDP-glucuronate. UDP-glucose + H2O + 2 NAD+ <=> UDP-glucuronate + 2 NADH + 2 H+ (R00286, EC 1.1.1.22). Catalysed by UDPglucose 6-dehydrogenase: CEW83_00580.
2) UDP-glucuronate <=> UDP-D-galacturonate (R01385, EC 5.1.3.6). Catalysed by UDP-glucuronate 4-epimerase: CEW83_11585.

[Further reactions]
* D-Glucuronolactone <=> D-Glucarate. D-Glucuronolactone + NAD+ + 2 H2O <=> D-Glucarate + NADH + H+ (R02957, EC 1.2.1.3). Catalysed by aldehyde dehydrogenase (NAD+): CEW83_06495.
* 2,5-Dioxopentanoate <=> 2-Oxoglutarate. 2,5-Dioxopentanoate + NADP+ + H2O <=> 2-Oxoglutarate + NADPH + H+ (R00264, EC 1.2.1.3). Catalysed by aldehyde dehydrogenase (NAD+): CEW83_06495.

[Compounds on the reference map, across all species]
Pyruvate; 2-Oxoglutarate; UDP-glucose; Ascorbate; GDP-mannose; myo-Inositol; UDP-glucuronate; D-Glucuronate; D-Arabinose; D-Xylulose 5-phosphate; L-Arabinose; D-Galacturonate; 2,5-Dioxopentanoate; L-Arabinonate; D-Tagaturonate; UDP-D-galacturonate; 3-Dehydro-L-gulonate; D-Arabinono-1,4-lactone; 5-Dehydro-4-deoxy-D-glucarate; 2-Dehydro-3-deoxy-L-arabinonate; L-Gulonate; D-Glucarate; D-Arabinonate; D-Galactarate; L-Gulono-1,4-lactone; Monodehydroascorbate; L-Ribulose 5-phosphate; L-Arabinono-1,4-lactone; L-Galactono-1,4-lactone; 2-Hydroxy-3-oxopropanoate; Threonate; L-Galactose; GDP-L-galactose; D-Glucuronolactone; beta-D-Glucuronoside; 3-Dehydro-L-threonate; L-xylo-Hexulonolactone; L-Xylulose 5-phosphate; 2-Dehydro-3-deoxy-D-xylonate; 2-Dehydro-3-deoxy-D-glucarate; 1-Phospho-alpha-D-galacturonate; (4R,5S)-4,5,6-Trihydroxy-2,3-dioxohexanoate; D-Glucuronate 1-phosphate; L-Xylonate; L-Lyxonate; Dehydroascorbate; Dehydro-D-arabinono-1,4-lactone; 3-Dehydro-L-gulonate 6-phosphate; L-Gulose; L-Gulose 1-phosphate; GDP-L-gulose; beta-L-Galactose 1-phosphate; L-Galactonate; L-Ascorbate 6-phosphate; D-Galactaro-1,5-lactone; D-Galactaro-1,4-lactone; L-Galactono-1,5-lactone

This pathway is Ascorbate and aldarate metabolism - Parazoarcus communis.
KEGG pathway acom00053
Class: Metabolism > Carbohydrate metabolism

[Modules complete in this genome]
* UDP-GlcA/GalA biosynthesis, UDP-Glc => UDP-GlcA => UDP-GalA (M00999)

[Related pathways]
* Citrate cycle (TCA cycle); Pentose and glucuronate interconversions; Fructose and mannose metabolism; Amino sugar and nucleotide sugar metabolism; Glyoxylate and dicarboxylate metabolism
